# RNA biosynthesis > RNA polymerase II-dependent transcription > transcription co-activation > MEDIATOR complex > head module > component MED22

Organism: Dioscorea dumetorum
Source: MapMan bin assignment (PLAZA 5.0)

Genes assigned to this bin (2):
- DDU244G0019
- DDU314G0165

Identifier: 15.3.4.4.1.8
Parent bin: RNA biosynthesis > RNA polymerase II-dependent transcription > transcription co-activation > MEDIATOR complex > head module
